1,6-anhydro-N-acetylmuramate degradation in Phytoactinopolyspora halophila

Class: Amino-sugar metabolism. Proteins placed by automatic annotation (unreviewed entries).

Member: anhydro-N-acetylmuramic acid kinase (EC 2.7.1.170). Genes: anmK (DPM12_18195, A0A329QES7)
  1,6-anhydro-N-acetyl-beta-muramate + ATP + H2O = N-acetyl-D-muramate 6-phosphate + ADP + H(+) [RHEA:24952]
